A KEGG organism pathway
Organism: Aquirufa antheringensis (Prokaryotes > Bacteria > Bacteroidota > Aquirufa)
The steps and any description are KEGG's general ones. This genome's genes are matched to them by orthology.

## Interactions and regulation (reference wiring, genes placed by orthology)
- beta-Lactam antibiotics inhibits G9X63_02000 [mrcA], G9X63_02015 [mrdA] and the complex of G9X63_06320 [acrB] + G9X63_01680 [acrA]/G9X63_06325 [acrA].
- beta-Lactam antibiotics activates G9X63_05475 [blaR1].
- G9X63_05475 [blaR1] inhibits G9X63_05470 [blaI].

## Genes
- G9X63_05475: TonB-dependent receptor plug domain-containing protein [K02172]
- G9X63_05470: BlaI/MecI/CopY family transcriptional regulator [K02171]
- G9X63_01680: efflux RND transporter periplasmic adaptor subunit [K03585]
- G9X63_06325: efflux RND transporter periplasmic adaptor subunit [K03585]
- G9X63_06320: efflux RND transporter permease subunit [K18138]
- G9X63_02000: penicillin-binding protein [K05366; EC 2.4.99.28, 3.4.16.4]
- G9X63_02015: peptidoglycan glycosyltransferase [K05515; EC 3.4.16.4]

The pathway described above: beta-Lactam resistance - Aquirufa antheringensis
KEGG pathway aanh01501
Class: Human Diseases > Drug resistance: antimicrobial

The beta-lactam antibiotics are the most widely used group of antibiotics, which exert their effect by interfering with the structural crosslinking of peptidoglycans in bacterial cell walls. Over the past decades, a rapid increase in the number of beta-lactam-resistant clinical isolates is observed. Bacterial resistance to beta-lactam antibiotics can be achieved by any of the following strategies: producing inactivating enzymes called beta-lactamases, altering the beta-lactam targets of penicillin-binding proteins (PBPs), reducing transport of beta-lactams into the periplasmic space via changes in porins, and using the mechanisms for exclusion of beta-lactams by way of efflux pumps. Resistance may result from intrinsic properties of organisms, through gene mutations, and through plasmid- and transposon-specified genes.
